Organism: Ostreococcus tauri. Proteins placed by automatic annotation (unreviewed entries).

Member: 3-oxoacyl-[acyl-carrier-protein] reductase (EC 1.1.1.100). Genes: OT_ostta01g02220 (Q01GL3)
  a (3R)-hydroxyacyl-[ACP] + NADP(+) = a 3-oxoacyl-[ACP] + NADPH + H(+) [RHEA:17397]
Member: very-long-chain (3R)-3-hydroxyacyl-CoA dehydratase (EC 4.2.1.134). Genes: OT_ostta05g03730 (Q018N9), OT_ostta13g02530 (A0A096P8A6)
  a very-long-chain (3R)-3-hydroxyacyl-CoA = a very-long-chain (2E)-enoyl-CoA + H2O [RHEA:45812]

Pathway: fatty acid biosynthesis (lipid metabolism) in Ostreococcus tauri.
